Glycolysis / Gluconeogenesis in Wohlfahrtiimonas larvae kbl006
Subsystem of EMBL GEMs Wohlfahrtiimonas larvae kbl006, a genome-scale metabolic model of Wohlfahrtiimonas larvae kbl006. It holds 15 reactions and 21 genes.
The model file names no subsystems; reactions are grouped by the subsystem or pathway that their identifiers have in BiGG, VMH, KEGG or MetaCyc, so a group may be only a fragment of its pathway.

reaction | equation | compartment | EC | gene rule | PMID
ALCD2y: Alcohol dehydrogenase (ethanol, NADP) | Ethanol + NADP+ <=> Acetaldehyde + H+ + NADPH | cytosol | 1.1.1.1, 1.1.1.184, 1.1.1.2 | WP_077926189.1 | -
ENO: Enolase | D-Glycerate 2-phosphate <=> H2O + Phosphoenolpyruvate | cytosol | 4.2.1.11 | WP_077926538.1 | -
PYK: Pyruvate kinase | ADP + H+ + Phosphoenolpyruvate => ATP + Pyruvate | cytosol | 2.7.1.40 | WP_077924699.1 or WP_077925158.1 or WP_077926726.1 | -
LDH_L: L-lactate dehydrogenase | L-Lactate + NAD+ <=> H+ + NADH + Pyruvate | cytosol | 1.1.1.27 | - | -
PDH: Pyruvate dehydrogenase | CoA + NAD+ + Pyruvate => Acetyl-CoA + CO2 + NADH | cytosol | 2.3.1.12 | (WP_077925415.1 and WP_077925416.1 and WP_077925417.1) or (WP_077925415.1 and WP_077925416.1 and WP_077926756.1) | -
HEX1: Hexokinase (D-glucose:ATP) | ATP + D-Glucose => ADP + D-Glucose 6-phosphate + H+ | cytosol | 2.7.1.2 | WP_077924789.1 | -
PGI: Glucose-6-phosphate isomerase | D-Glucose 6-phosphate <=> D-Fructose 6-phosphate | cytosol | 5.3.1.9 | WP_077925978.1 | -
F6PA: Fructose 6-phosphate aldolase | D-Fructose 6-phosphate <=> Dihydroxyacetone + Glyceraldehyde 3-phosphate | cytosol | 4.1.2 | - | -
FBA: Fructose-bisphosphate aldolase | D-Fructose 1,6-bisphosphate <=> Dihydroxyacetone phosphate + Glyceraldehyde 3-phosphate | cytosol | 4.1.2.13 | WP_077926502.1 | -
TPI: Triose-phosphate isomerase | Dihydroxyacetone phosphate <=> Glyceraldehyde 3-phosphate | cytosol | 5.3.1.1 | WP_077926734.1 | -
GAPD: Glyceraldehyde-3-phosphate dehydrogenase | Glyceraldehyde 3-phosphate + NAD+ + Phosphate <=> 3-Phospho-D-glyceroyl phosphate + H+ + NADH | cytosol | 1.2.1.59 | WP_077924809.1 | -
PGK: Phosphoglycerate kinase | 3-Phospho-D-glycerate + ATP <=> 3-Phospho-D-glyceroyl phosphate + ADP | cytosol | 2.7.2.3 | WP_077925951.1 or WP_077926734.1 | -
PFK: Phosphofructokinase | ATP + D-Fructose 6-phosphate => ADP + D-Fructose 1,6-bisphosphate + H+ | cytosol | 2.7.1.11 | WP_077926490.1 | -
FBP: Fructose-bisphosphatase | D-Fructose 1,6-bisphosphate + H2O => D-Fructose 6-phosphate + Phosphate | cytosol | 3.1.3.11 | WP_077924853.1 or WP_077925922.1 | -
PGM: Phosphoglycerate mutase | D-Glycerate 2-phosphate <=> 3-Phospho-D-glycerate | cytosol | 5.4.2.12 | WP_077924919.1 or WP_077925406.1 or WP_077925936.1 | -

Genes: WP_077926189.1, WP_077926538.1, WP_077926502.1, WP_077924853.1, WP_077925922.1, WP_077924809.1, WP_077924789.1, WP_077925415.1, WP_077925416.1, WP_077925417.1, WP_077926756.1, WP_077926490.1, WP_077925978.1, WP_077925951.1, WP_077926734.1, WP_077924919.1, WP_077925406.1, WP_077925936.1, WP_077924699.1, WP_077925158.1, WP_077926726.1